# A6HQ28
Organism: Rattus norvegicus (translated from human by orthology)
Modification: phosphorylation

Substrates and sites (the sources may list a subunit or partner of the modifying enzyme):
Cdc20: Ser41 [HPRD, KEA, PhosphoSite, SIGNOR, phosphoELM; PMID 15525512, 18669648, 19413330]; Ser72 [HPRD, KEA, PhosphoSite, SIGNOR, phosphoELM; PMID 15525512, 18767875]; Ser92 [HPRD, KEA, PhosphoSite, SIGNOR, Sparser; PMID 15525512, 26912231]; Ser153 [HPRD, KEA, PhosphoSite, REACH, RLIMS-P, SIGNOR, Sparser; PMID 15525512, 18995837, 21439394, 26912231]; Thr157 [HPRD, KEA, PhosphoSite, SIGNOR; PMID 15525512]; Ser161 [HPRD, KEA, PhosphoSite, SIGNOR; PMID 15525512]
H2ac18: Thr121 [PhosphoSite, SIGNOR, Sparser; PMID 19965387, 22071147]
H2ac25: Thr121 [PhosphoSite, SIGNOR, Sparser; PMID 19965387, 22071147]
H2aj: Thr121 [PhosphoSite, SIGNOR, Sparser; PMID 19965387, 22071147]